AGORA2 Campylobacter jejuni subsp jejuni 414: Urea cycle
Organism: Campylobacter jejuni subsp jejuni 414
7 reactions and 2 genes.

1. N-acetylglutamate synthase, EC 2.3.1.1
   Acetyl-CoA + L-glutamate => N-acetyl-L-glutamate(2-) + CoA + H+  (cytosol)

2. Acetylornithine deacetylase, reversible, EC 3.5.1.14, 3.5.1.16
   N(2)-acetyl-L-ornithine + H2O <=> Acetate + Ornithine  (cytosol)

3. ornithine carbamoyltransferase, EC 2.1.3.3
   Carbamoyl phosphate + Ornithine <=> L-citrulline + H+ + phosphate  (cytosol)
   Genes: Campylobacter_jejuni_subsp_jejuni_414__.RAST.CDS.1029

4. Ornithine Decarboxylase, EC 4.1.1.17
   H+ + Ornithine => CO2 + Putrescine  (cytosol)

5. Spermidine Synthase, EC 2.5.1.16
   S-Adenosylmethioninamine + Putrescine => 5-Methylthioadenosine + H+ + Spermidine  (cytosol)

6. N-acetyl-g-glutamyl-phosphate reductase, EC 1.2.1.38
   2-acetamido-5-oxopentanoate + NADP+ + phosphate <=> N-acetyl-L-gamma-glutamyl phosphate(3-) + H+ + NADPH  (cytosol)
   Genes: Campylobacter_jejuni_subsp_jejuni_414__.RAST.CDS.119

7. L-Glutamate 5-Semialdehyde Dehydratase (Spontaneous)
   L-Glutamate 5-semialdehyde => 1-Pyrroline-5-carboxylate + H2O + H+  (cytosol)

Genes: Campylobacter_jejuni_subsp_jejuni_414__.RAST.CDS.119, Campylobacter_jejuni_subsp_jejuni_414__.RAST.CDS.1029